Ubiquinone biosynthesis in Nostoc punctiforme PCC 73102 ATCC 29133

Genome GCF_000020025.1 (Cyanobacteriota); 8 of 9 orthologous groups present.

- UbiC, Chorismate lyase (COG3161; EC 4.1.3.40): NPUN_RS30125 (WP_012412186.1, 207 aa)
  chorismate = 4-hydroxybenzoate + pyruvate
- UbiA, 4-hydroxybenzoate polyprenyltransferase (COG0382; EC 2.5.1.39): NPUN_RS09470 (WP_012408543.1, 322 aa), NPUN_RS22855 (WP_012410852.1, 348 aa), NPUN_RS23555 (WP_012410983.1, 293 aa), NPUN_RS26465 (WP_041565644.1, 310 aa)
  an all-trans-polyprenyl diphosphate + 4-hydroxybenzoate = a 4-hydroxy-3-(all-trans-polyprenyl)benzoate + diphosphate
- UbiD, 3-polyprenyl-4-hydroxybenzoate decarboxylase catalytic subunit (COG0043; EC 4.1.1.98): NPUN_RS09270 (WP_012408506.1, 502 aa)
  a 4-hydroxy-3-(all-trans-polyprenyl)benzoate + H(+) = a 2-(all-trans-polyprenyl)phenol + CO2
- UbiX, 3-polyprenyl-4-hydroxybenzoate decarboxylase partner subunit (COG0163; EC 2.5.1.129): NPUN_RS31615 (WP_012412447.1, 206 aa)
  dimethylallyl phosphate + FMNH2 = prenylated FMNH2 + phosphate
- UbiH, 2-polyprenyl-6-methoxyphenol hydroxylase (COG0654; EC 1.14.13.240): NPUN_RS04330 (WP_234711047.1, 139 aa), NPUN_RS10490 (WP_012408708.1, 406 aa), NPUN_RS11285 (WP_012408834.1, 398 aa), NPUN_RS28585 (WP_012411895.1, 419 aa), NPUN_RS30065 (WP_012412175.1, 418 aa), NPUN_RS30540 (WP_012412267.1, 530 aa)
  a 2-(all-trans-polyprenyl)phenol + NADPH + O2 + H(+) = a 3-(all-trans-polyprenyl)benzene-1,2-diol + NADP(+) + H2O
- AarF, Probable protein kinase of UbiI (COG0661): NPUN_RS01490 (WP_041565840.1, 561 aa), NPUN_RS14340 (WP_012409344.1, 574 aa), NPUN_RS23620 (WP_012410993.1, 663 aa), NPUN_RS25830 (WP_012411396.1, 548 aa)
- UbiG, 2-polyprenyl-6-hydroxyphenol methylase (COG2227; EC 2.1.1.222): NPUN_RS05480 (WP_012407824.1, 422 aa), NPUN_RS07985 (WP_012408279.1, 228 aa), NPUN_RS12360 (WP_012409017.1, 2578 aa), NPUN_RS17070 (WP_012409772.1, 316 aa), NPUN_RS17310 (WP_012409808.1, 254 aa), NPUN_RS17775 (WP_012409894.1, 212 aa), NPUN_RS22890 (WP_202947513.1, 250 aa), NPUN_RS23430 (WP_234710970.1, 231 aa), NPUN_RS24535 (WP_012411159.1, 393 aa), NPUN_RS26400 (WP_041565640.1, 284 aa), NPUN_RS27505 (WP_012411691.1, 265 aa), NPUN_RS34085 (WP_148220473.1, 258 aa), NPUN_RS38365 (WP_012410857.1, 1152 aa)
  a 3-(all-trans-polyprenyl)benzene-1,2-diol + S-adenosyl-L-methionine = a 2-methoxy-6-(all-trans-polyprenyl)phenol + S-adenosyl-L-homocysteine + H(+)
- COQ4, Ubiquinone biosynthesis protein COQ4 (COG5031; EC 4.1.1.130): NPUN_RS01795 (WP_012407159.1, 223 aa)
  a 4-hydroxy-3-methoxy-5-(all-trans-polyprenyl)benzoate + H(+) = a 2-methoxy-6-(all-trans-polyprenyl)phenol + CO2
Not found in this genome: COQ7 (COG2941)
